Pathway: Teichoic acid biosynthesis - Planococcus maritimus
KEGG pathway pmat00552
Organism: Planococcus maritimus (Prokaryotes > Bacteria > Bacilli > Planococcus)
Genes are placed on KEGG's reference pathway by orthology. The organism may not use every step.
Only part of this genome's gene assignments is listed here.
Class: Metabolism > Glycan biosynthesis and metabolism

## Reactions
- di-trans,poly-cis-Undecaprenyl diphosphate => di-trans,poly-cis-Undecaprenyl phosphate. di-trans,poly-cis-Undecaprenyl diphosphate + H2O <=> di-trans,poly-cis-Undecaprenyl phosphate + Orthophosphate (R05627, EC 3.6.1.27). Catalysed by undecaprenyl-diphosphatase: BBI11_02930; undecaprenyl-diphosphatase: BBI11_03230.
- UDP-N-acetyl-D-glucosamine + di-trans,poly-cis-Undecaprenyl phosphate => beta-GlcNAc-P-undecaprenol. UDP-N-acetyl-D-glucosamine + di-trans,poly-cis-Undecaprenyl phosphate <=> UDP + beta-GlcNAc-P-undecaprenol (R12808). Catalysed by lipoteichoic acid polyisoprenyl-phosphate beta-N-acetylglucosaminyltransferase: BBI11_14750.
- UDP-N-acetyl-D-glucosamine + di-trans,poly-cis-Undecaprenyl phosphate => N-Acetyl-alpha-D-glucosaminyl-diphospho-ditrans,octacis-undecaprenol. UDP-N-acetyl-D-glucosamine + di-trans,poly-cis-Undecaprenyl phosphate <=> N-Acetyl-alpha-D-glucosaminyl-diphospho-ditrans,octacis-undecaprenol + UMP (R12859, EC 2.7.8.33). Catalysed by UDP-GlcNAc:undecaprenyl-phosphate/decaprenyl-phosphate GlcNAc-1-phosphate transferase: BBI11_11930.
- N-Acetyl-alpha-D-glucosaminyl-diphospho-ditrans,octacis-undecaprenol + UDP-N-acetyl-D-mannosamine => N-Acetyl-beta-D-mannosaminyl-(1->4)-N-acetyl-alpha-D-glucosaminyl-diphospho-ditrans,octacis-undecaprenol. UDP-N-acetyl-D-mannosamine + N-Acetyl-alpha-D-glucosaminyl-diphospho-ditrans,octacis-undecaprenol <=> N-Acetyl-beta-D-mannosaminyl-(1->4)-N-acetyl-alpha-D-glucosaminyl-diphospho-ditrans,octacis-undecaprenol + UDP (R06129, EC 2.4.1.187). Catalysed by N-acetylglucosaminyldiphosphoundecaprenol N-acetyl-beta-D-mannosaminyltransferase: BBI11_13640.
- CDP-glycerol + 4-O-[(2R)-1-Glycerophospho]-N-acetyl-beta-D-mannosaminyl-(1->4)-N-acetyl-alpha-D-glucosaminyl-diphospho-ditrans,octacis-undecaprenol => PolyGroP-WTA. n CDP-glycerol + 4-O-[(2R)-1-Glycerophospho]-N-acetyl-beta-D-mannosaminyl-(1->4)-N-acetyl-alpha-D-glucosaminyl-diphospho-ditrans,octacis-undecaprenol <=> n CMP + PolyGroP-WTA (R12861, EC 2.7.8.12). Catalysed by CDP-glycerol glycerophosphotransferase: BBI11_15220.
- UDP-N-acetyl-alpha-D-glucosamine => UDP-2-acetamido-4-dehydro-2,6-dideoxyglucose. UDP-N-acetyl-alpha-D-glucosamine <=> UDP-2-acetamido-4-dehydro-2,6-dideoxyglucose + H2O (R10266, EC 4.2.1.135). Catalysed by UDP-N-acetylglucosamine 4,6-dehydratase: BBI11_13125.
- Phosphatidylglycerol + Glc2-DAG => GroP-Glc2DAG. Phosphatidylglycerol + Glc2-DAG <=> 1,2-Diacyl-sn-glycerol + GroP-Glc2DAG (R12900, EC 2.7.8.20). Catalysed by lipoteichoic acid synthase: BBI11_04790, BBI11_05150, BBI11_08440, BBI11_12645.
- Phosphatidylglycerol + GroP-Glc2DAG => Polyglycerolphosphate lipoteichoic acid. n Phosphatidylglycerol + GroP-Glc2DAG <=> n 1,2-Diacyl-sn-glycerol + Polyglycerolphosphate lipoteichoic acid (R12901). Catalysed by lipoteichoic acid synthase: BBI11_04790, BBI11_05150, BBI11_08440, BBI11_12645.
- Phosphatidylglycerol + GroP-Gal-Glc-DAG => Polyglycerolphosphate lipoteichoic acid. n Phosphatidylglycerol + GroP-Gal-Glc-DAG <=> n 1,2-Diacyl-sn-glycerol + Polyglycerolphosphate lipoteichoic acid (R12813). Catalysed by lipoteichoic acid synthase: BBI11_04790, BBI11_05150, BBI11_08440, BBI11_12645.

## Other genes on the map
- BBI11_13150: LytR family transcriptional regulator [K01005; EC 2.7.8.-]
